A KEGG organism pathway
Organism: Paraburkholderia atlantica CCGE1002 (Prokaryotes > Bacteria > Betaproteobacteria > Paraburkholderia)
Projected from a reference pathway through KEGG orthologs, so not all of it need apply to this organism.

Reactions
Geranylgeranyl diphosphate => Prephytoene diphosphate. 2 Geranylgeranyl diphosphate <=> Diphosphate + Prephytoene diphosphate (R02065, EC 2.5.1.32). Catalysed by 15-cis-phytoene synthase: BC1002_1450.
Prephytoene diphosphate => 15-cis-Phytoene. Prephytoene diphosphate <=> Diphosphate + 15-cis-Phytoene (R04218, EC 2.5.1.32). Catalysed by 15-cis-phytoene synthase: BC1002_1450.
Prephytoene diphosphate => 15-cis-Phytoene. Prephytoene diphosphate <=> all-trans-Phytoene + Diphosphate (R07270, EC 2.5.1.32). Catalysed by 15-cis-phytoene synthase: BC1002_1450.

The pathway described above: Carotenoid biosynthesis - Paraburkholderia atlantica CCGE1002
KEGG pathway bge00906
Class: Metabolism > Metabolism of terpenoids and polyketides
